Organism: Shimia aestuarii. Proteins placed by automatic annotation (unreviewed entries).

Sub-pathway: D-ribose 5-phosphate from beta-D-ribopyranose
Step 2 of 2: ribokinase (EC 2.7.1.15). Genes: rbsK (SAMN04488042_1011499, A0A1I4KIV5)
  D-ribose + ATP = D-ribose 5-phosphate + ADP + H(+) [RHEA:13697]

Pathway: D-ribose degradation (carbohydrate metabolism) in Shimia aestuarii.
